Photosynthesis > photophosphorylation > photosystem II > photosynthetic acclimation > non-photochemical quenching (NPQ) > qH-type antenna quenching
Zostera marina, MapMan bin assignment (PLAZA 5.0)

Identifier: 1.1.1.5.3.2
Parent bin: Photosynthesis > photophosphorylation > photosystem II > photosynthetic acclimation > non-photochemical quenching (NPQ)
Child terms with annotated genes: Photosynthesis > photophosphorylation > photosystem II > photosynthetic acclimation > non-photochemical quenching (NPQ) > qH-type antenna quenching > NPQ-regulatory lipocalin (LCNP) (1); Photosynthesis > photophosphorylation > photosystem II > photosynthetic acclimation > non-photochemical quenching (NPQ) > qH-type antenna quenching > NPQ-regulatory protein (SOQ1) (1); Photosynthesis > photophosphorylation > photosystem II > photosynthetic acclimation > non-photochemical quenching (NPQ) > qH-type antenna quenching > NPQ-regulatory protein (ROQH1) (1)

Photosynthesis > photophosphorylation > photosystem II > photosynthetic acclimation > non-photochemical quenching (NPQ) > qH-type antenna quenching > NPQ-regulatory lipocalin (LCNP) (1):
Zosma03g04560

Photosynthesis > photophosphorylation > photosystem II > photosynthetic acclimation > non-photochemical quenching (NPQ) > qH-type antenna quenching > NPQ-regulatory protein (SOQ1) (1):
Zosma01g12120

Photosynthesis > photophosphorylation > photosystem II > photosynthetic acclimation > non-photochemical quenching (NPQ) > qH-type antenna quenching > NPQ-regulatory protein (ROQH1) (1):
Zosma01g39250
